UMP biosynthesis via de novo pathway in Massilia polaris

Class: Pyrimidine metabolism. Proteins placed by automatic annotation (unreviewed entries).

Sub-pathway: (S)-dihydroorotate from bicarbonate
Step 1 of 3: carbamoyl-phosphate synthase (glutamine-hydrolyzing) (EC 6.3.5.5); glutaminase (EC 3.5.1.2). Genes: carA (HHL21_12730, A0A848HLK8)
  hydrogencarbonate + L-glutamine + 2 ATP + H2O = carbamoyl phosphate + L-glutamate + 2 ADP + phosphate + 2 H(+) [RHEA:18633]
  L-glutamine + H2O = L-glutamate + NH4(+) [RHEA:15889]
Step 1 of 3: carbamoyl-phosphate synthase (glutamine-hydrolyzing) (EC 6.3.5.5); carbamoyl-phosphate synthase (ammonia) (EC 6.3.4.16). Genes: carB (HHL21_12735, A0A848HTB9)
  hydrogencarbonate + L-glutamine + 2 ATP + H2O = carbamoyl phosphate + L-glutamate + 2 ADP + phosphate + 2 H(+) [RHEA:18633]
  hydrogencarbonate + NH4(+) + 2 ATP = carbamoyl phosphate + 2 ADP + phosphate + 2 H(+) [RHEA:18029]
Step 2 of 3: aspartate carbamoyltransferase (EC 2.1.3.2). Genes: pyrB (HHL21_08180, A0A848HGQ1)
  carbamoyl phosphate + L-aspartate = N-carbamoyl-L-aspartate + phosphate + H(+) [RHEA:20013]
Step 3 of 3: dihydroorotase (EC 3.5.2.3). Genes: pyrC (HHL21_09855, A0A848HIY3)
  (S)-dihydroorotate + H2O = N-carbamoyl-L-aspartate + H(+) [RHEA:24296]

Sub-pathway: orotate from (S)-dihydroorotate (quinone route)
Step 1 of 1: dihydroorotate dehydrogenase (quinone) (EC 1.3.5.2). Genes: pyrD (HHL21_18805, A0A848HUX7)
  (S)-dihydroorotate + a quinone = orotate + a quinol [RHEA:30187]

Sub-pathway: UMP from orotate
Step 1 of 2: orotate phosphoribosyltransferase (EC 2.4.2.10). Genes: pyrE (HHL21_19625, A0A848HPI2)
  orotidine 5'-phosphate + diphosphate = orotate + 5-phospho-alpha-D-ribose 1-diphosphate [RHEA:10380]
Step 2 of 2: orotidine-5'-phosphate decarboxylase (EC 4.1.1.23). Genes: pyrF (HHL21_17745, A0A848HPF5)
  orotidine 5'-phosphate + H(+) = UMP + CO2 [RHEA:11596]
